Fatty acid biosynthesis in Monilinia vaccinii-corymbosi

Class: Lipid metabolism. Proteins placed by automatic annotation (unreviewed entries).

Member: very-long-chain 3-oxoacyl-CoA reductase (EC 1.1.1.330). Genes: DSL72_001430 (A0A8A3P7R6)
  a very-long-chain (3R)-3-hydroxyacyl-CoA + NADP(+) = a very-long-chain 3-oxoacyl-CoA + NADPH + H(+) [RHEA:48680]
